Organism: Homo sapiens

Components:
- H1-5 (Histone H1.5, UniProt P16401)
- SND1 (Staphylococcal nuclease domain-containing protein 1, UniProt Q7KZF4)

hu.MAP: huMAP3_06579.1
Evidence: machine learning method evidence used in automatic assertion (ECO:0008004)

Complex: Predicted complex H1-5-SND1
Complex Portal accession: CPX-14537